A KEGG organism pathway
Organism: Gorilla gorilla gorilla (western lowland gorilla) (Eukaryotes > Animals > Mammals > Primates)
The steps and any description are KEGG's general ones. This genome's genes are matched to them by orthology.

## Reaction sequence 1
(1) D-Mannose => D-Mannose 6-phosphate. ATP + D-Mannose <=> ADP + D-Mannose 6-phosphate (R01326, EC 2.7.1.1). Catalysed by hexokinase: HK3 (101146050), HK2 (101125395), HK1 (101131029), HKDC1 (101127052).
(2) D-Mannose 6-phosphate <=> D-Mannose 1-phosphate (R01818, EC 5.4.2.8). Catalysed by phosphomannomutase: PMM2 (101150078).
(3) D-Mannose 1-phosphate => GDP-mannose. GTP + D-Mannose 1-phosphate <=> Diphosphate + GDP-mannose (R00885, EC 2.7.7.13). Catalysed by mannose-1-phosphate guanylyltransferase: GMPPA (101144780), GMPPB (101142350).

## Reaction sequence 2
(1) GDP-mannose => GDP-4-dehydro-6-deoxy-D-mannose. GDP-mannose <=> GDP-4-dehydro-6-deoxy-D-mannose + H2O (R00888, EC 4.2.1.47). Catalysed by GDPmannose 4,6-dehydratase: GMDS (101148060).
(2) GDP-4-dehydro-6-deoxy-D-mannose => GDP-L-fucose. GDP-L-fucose + NADP+ <=> GDP-4-dehydro-6-deoxy-D-mannose + NADPH + H+ (R05692, EC 1.1.1.271). Catalysed by GDP-L-fucose synthase: GFUS (101152669).

## Further reactions
- D-Fructose 6-phosphate <=> D-Mannose 6-phosphate. D-Mannose 6-phosphate <=> D-Fructose 6-phosphate (R00772, EC 5.3.1.8). Catalysed by mannose-6-phosphate isomerase: MPI (101133018).
- D-Fructose => D-Fructose 6-phosphate. ATP + D-Fructose <=> ADP + D-Fructose 6-phosphate (R00760, EC 2.7.1.1). Catalysed by hexokinase: HK3, HK2, HK1, HKDC1.
- D-Fructose 6-phosphate => D-Fructose 1,6-bisphosphate. ATP + D-Fructose 6-phosphate <=> ADP + D-Fructose 1,6-bisphosphate (R00756, EC 2.7.1.11). Catalysed by 6-phosphofructokinase 1: PFKL (101131129), PFKM (101131633), PFKP (101142912).
- D-Fructose 1,6-bisphosphate => D-Fructose 6-phosphate. D-Fructose 1,6-bisphosphate + H2O <=> D-Fructose 6-phosphate + Orthophosphate (R00762, EC 3.1.3.11). Catalysed by fructose-1,6-bisphosphatase I: FBP2 (101131264), FBP1 (101138625).
- D-Fructose 1,6-bisphosphate <=> D-Glyceraldehyde 3-phosphate. D-Fructose 1,6-bisphosphate <=> Glycerone phosphate + D-Glyceraldehyde 3-phosphate (R01068, EC 4.1.2.13). Catalysed by fructose-bisphosphate aldolase, class I: ALDOC (101134921).
- beta-D-Fructose 2,6-bisphosphate => D-Fructose 6-phosphate. beta-D-Fructose 2,6-bisphosphate + H2O <=> D-Fructose 6-phosphate + Orthophosphate (R00763, EC 3.1.3.46). Catalysed by 6-phosphofructo-2-kinase / fructose-2,6-biphosphatase 3: PFKFB3 (101126566); fructose-2,6-bisphosphatase: TIGAR (101139370); 6-phosphofructo-2-kinase / fructose-2,6-biphosphatase 1: PFKFB1 (101140929); 6-phosphofructo-2-kinase / fructose-2,6-biphosphatase 2: PFKFB2 (101134985); 6-phosphofructo-2-kinase / fructose-2,6-biphosphatase 4: PFKFB4 (101149226).
- D-Fructose => D-Fructose 1-phosphate. ATP + D-Fructose <=> ADP + D-Fructose 1-phosphate (R00866, EC 2.7.1.3). Catalysed by ketohexokinase: KHK (101134632).
- D-Fructose 1-phosphate <=> Glycerone phosphate + D-Glyceraldehyde (R02568, EC 4.1.2.13). Catalysed by fructose-bisphosphate aldolase, class I: ALDOC.
- beta-D-Fructose 2,6-bisphosphate => beta-D-Fructose 6-phosphate. beta-D-Fructose 2,6-bisphosphate + H2O <=> beta-D-Fructose 6-phosphate + Orthophosphate (R02731, EC 3.1.3.46). Catalysed by 6-phosphofructo-2-kinase / fructose-2,6-biphosphatase 3: PFKFB3; fructose-2,6-bisphosphatase: TIGAR.
- D-Sorbitol <=> D-Fructose. D-Sorbitol + NAD+ <=> D-Fructose + NADH + H+ (R00875, EC 1.1.1.14). Catalysed by L-iditol 2-dehydrogenase: 101136473, SORD (101143696).
- D-Sorbitol <=> alpha-D-Glucose. D-Sorbitol + NADP+ <=> alpha-D-Glucose + NADPH + H+ (R01787, EC 1.1.1.21). Catalysed by aldehyde reductase: AKR1B1 (101144124), AKR1B10 (101145822), 115935241.
- L-Fucose => L-Fucose 1-phosphate. ATP + L-Fucose <=> ADP + L-Fucose 1-phosphate (R03161, EC 2.7.1.52). Catalysed by fucokinase: FCSK (101132289).
- L-Fucose 1-phosphate <=> GDP-L-fucose. GTP + L-Fucose 1-phosphate <=> Diphosphate + GDP-L-fucose (R01951, EC 2.7.7.30). Catalysed by fucose-1-phosphate guanylyltransferase: FPGT (109023043).
- L-Fuconate => 2-Dehydro-3-deoxy-L-fuconate. L-Fuconate <=> 2-Dehydro-3-deoxy-L-fuconate + H2O (R03688, EC 4.2.1.68). Catalysed by L-fuconate dehydratase: ENOSF1 (101145932).

This pathway is Fructose and mannose metabolism - Gorilla gorilla gorilla (western lowland gorilla).
KEGG pathway ggo00051
Class: Metabolism > Carbohydrate metabolism

## Modules complete in this genome
- GDP-L-Fuc biosynthesis, GDP-Man => GDP-L-Fuc (M01016)
- GDP-Man biosynthesis, Man => GDP-Man (M01015)
- GDP-Man biosynthesis, Fru-6P => GDP-Man (M01000)
